# RNA processing > RNA modification > tRNA methylation > TRM8-TRM82 tRNA guanosine-methyltransferase complex > component TRM8

Organism: Solanum tuberosum
Source: MapMan bin assignment (PLAZA 5.0)

Genes assigned to this bin (1):
- PGSC0003DMG400010428

Identifier: 16.5.7.3.1
Parent bin: RNA processing > RNA modification > tRNA methylation > TRM8-TRM82 tRNA guanosine-methyltransferase complex
